# Protein translocation > chloroplast > inner envelope TIC translocation system > redox regulon complex > component Tic55

Organism: Lolium perenne
Source: MapMan bin assignment (PLAZA 5.0)

Genes assigned to this bin (1):
- V3.Lp_chr6_0G18354

Identifier: 23.1.3.5.2
Parent bin: Protein translocation > chloroplast > inner envelope TIC translocation system > redox regulon complex
